Organism: Mus musculus (translated from human by orthology)
Evidence: text mining, prediction, high-throughput screens or automatic expansion of pathway diagrams; not curated as such by hand

Text-mined or predicted regulation:
Transcription factors without a cited paper, each regulates transcription of [this gene product]: E2f1, Egr1 [PAZAR, DoRothEA confidence D]

Target: Rhox3f
Identifier: A2ANE1